L-proline degradation into L-glutamate in Nereida ignava

Class: Amino-acid degradation. Proteins placed by automatic annotation (unreviewed entries).

Sub-pathway: L-glutamate from L-proline
Step 2 of 2: L-glutamate gamma-semialdehyde dehydrogenase (EC 1.2.1.88); proline dehydrogenase (EC 1.5.5.2). Genes: putA (NIG5292_01669, A0A0U1NLP7)
  L-glutamate 5-semialdehyde + NAD(+) + H2O = L-glutamate + NADH + 2 H(+) [RHEA:30235]
  L-proline + a quinone = (S)-1-pyrroline-5-carboxylate + a quinol + H(+) [RHEA:23784]
